Organism: Eolophus roseicapilla. Proteins placed by automatic annotation (unreviewed entries).

Sub-pathway: 7,8-dihydroneopterin triphosphate from GTP
Step 1 of 1: GTP cyclohydrolase I (EC 3.5.4.16). Genes: Gch1 (EOLROS_R13487, A0A851XJ45)
  GTP + H2O = 7,8-dihydroneopterin 3'-triphosphate + formate + H(+) [RHEA:17473]

Pathway: 7,8-dihydroneopterin triphosphate biosynthesis (cofactor biosynthesis) in Eolophus roseicapilla.
